Organism: Bacillus timonensis. Proteins placed by automatic annotation (unreviewed entries).

Member: ribonucleoside-diphosphate reductase (EC 1.17.4.1). Genes: E1I69_15670 (A0A4S3PR91), E1I69_10455 (A0A4S3PSB2), E1I69_10460 (A0A4S3PSG4)
  a 2'-deoxyribonucleoside 5'-diphosphate + [thioredoxin]-disulfide + H2O = a ribonucleoside 5'-diphosphate + [thioredoxin]-dithiol [RHEA:23252]

Pathway: DNA replication (genetic information processing) in Bacillus timonensis.
